Pentose phosphate pathway - Bordetella flabilis
KEGG pathway bfz00030
Organism: Bordetella flabilis (Prokaryotes > Bacteria > Betaproteobacteria > Bordetella)
The steps and any description are KEGG's general ones. This genome's genes are matched to them by orthology.
Class: Metabolism > Carbohydrate metabolism

Pentose phosphate pathway (Pentose phosphate cycle) (module M00004, complete in this genome)
(1) beta-D-Glucose 6-phosphate => D-Glucono-1,5-lactone 6-phosphate. beta-D-Glucose 6-phosphate + NADP+ <=> D-Glucono-1,5-lactone 6-phosphate + NADPH + H+ (R02736, EC 1.1.1.363, 1.1.1.49). Catalysed by glucose-6-phosphate 1-dehydrogenase: BAU07_05540. Alternatively: beta-D-Glucose 6-phosphate + NAD+ <=> D-Glucono-1,5-lactone 6-phosphate + NADH + H+ (R10907, EC 1.1.1.363). Catalysed by glucose-6-phosphate 1-dehydrogenase: BAU07_05540.
(2) D-Glucono-1,5-lactone 6-phosphate => 6-Phospho-D-gluconate. D-Glucono-1,5-lactone 6-phosphate + H2O <=> 6-Phospho-D-gluconate (R02035, EC 3.1.1.31). Catalysed by 6-phosphogluconolactonase: BAU07_05530; 6-phosphogluconolactonase: BAU07_05500.
(3) 6-Phospho-D-gluconate => D-Ribulose 5-phosphate. 6-Phospho-D-gluconate + NADP+ <=> D-Ribulose 5-phosphate + CO2 + NADPH + H+ (R01528, EC 1.1.1.44). Catalysed by 6-phosphogluconate dehydrogenase: BAU07_05545. Alternatively: 6-Phospho-D-gluconate + NAD+ <=> D-Ribulose 5-phosphate + CO2 + NADH + H+ (R10221, EC 1.1.1.343). Catalysed by 6-phosphogluconate dehydrogenase: BAU07_05545.
(4) D-Ribulose 5-phosphate <=> D-Xylulose 5-phosphate (R01529, EC 5.1.3.1). Catalysed by ribulose-phosphate 3-epimerase: BAU07_24050.
(5) From the product of step 3: D-Ribulose 5-phosphate <=> D-Ribose 5-phosphate. D-Ribose 5-phosphate <=> D-Ribulose 5-phosphate (R01056, EC 5.3.1.6). Catalysed by ribose 5-phosphate isomerase A: BAU07_09205.
(6) D-Ribose 5-phosphate + D-Xylulose 5-phosphate <=> Sedoheptulose 7-phosphate + D-Glyceraldehyde 3-phosphate. Sedoheptulose 7-phosphate + D-Glyceraldehyde 3-phosphate <=> D-Ribose 5-phosphate + D-Xylulose 5-phosphate (R01641, EC 2.2.1.1). Catalysed by transketolase: BAU07_05555, BAU07_10950, BAU07_10955, BAU07_15475, BAU07_15480, BAU07_21520.
(7) Sedoheptulose 7-phosphate + D-Glyceraldehyde 3-phosphate <=> D-Erythrose 4-phosphate + D-Fructose 6-phosphate (R08575, EC 2.2.1.2). Catalysed by transaldolase: BAU07_20105; transaldolase / glucose-6-phosphate isomerase: BAU07_05550.
(8) D-Erythrose 4-phosphate + D-Xylulose 5-phosphate <=> D-Fructose 6-phosphate + D-Glyceraldehyde 3-phosphate. D-Fructose 6-phosphate + D-Glyceraldehyde 3-phosphate <=> D-Erythrose 4-phosphate + D-Xylulose 5-phosphate (R01067, EC 2.2.1.1). Catalysed by transketolase: BAU07_05555, BAU07_10950, BAU07_10955, BAU07_15475, BAU07_15480, BAU07_21520.
(9) D-Fructose 6-phosphate <=> alpha-D-Glucose 6-phosphate. alpha-D-Glucose 6-phosphate <=> D-Fructose 6-phosphate (R13199, EC 5.3.1.9). Catalysed by transaldolase / glucose-6-phosphate isomerase: BAU07_05550.
(10) alpha-D-Glucose 6-phosphate <=> beta-D-Glucose 6-phosphate (R02739, EC 5.3.1.9). Catalysed by transaldolase / glucose-6-phosphate isomerase: BAU07_05550.

Further reactions
D-Fructose 1,6-bisphosphate <=> D-Glyceraldehyde 3-phosphate. D-Fructose 1,6-bisphosphate <=> Glycerone phosphate + D-Glyceraldehyde 3-phosphate (R01068, EC 4.1.2.13). Catalysed by fructose-bisphosphate aldolase, class I: BAU07_19950; fructose-bisphosphate aldolase, class II: BAU07_21325.
2-Dehydro-3-deoxy-6-phospho-D-gluconate <=> D-Glyceraldehyde 3-phosphate + Pyruvate (R05605, EC 4.1.2.14). Catalysed by 2-dehydro-3-deoxyphosphogluconate aldolase / (4S)-4-hydroxy-2-oxoglutarate aldolase: BAU07_21070.
D-Ribose 5-phosphate <=> 5-Phospho-alpha-D-ribose 1-diphosphate. ATP + D-Ribose 5-phosphate <=> AMP + 5-Phospho-alpha-D-ribose 1-diphosphate (R01049, EC 2.7.6.1). Catalysed by ribose-phosphate pyrophosphokinase: BAU07_02790.
2-Dehydro-3-deoxy-D-gluconate => 2-Dehydro-3-deoxy-6-phospho-D-gluconate. ATP + 2-Dehydro-3-deoxy-D-gluconate <=> ADP + 2-Dehydro-3-deoxy-6-phospho-D-gluconate (R01541, EC 2.7.1.45). Catalysed by 2-dehydro-3-deoxygluconokinase: BAU07_21065.
D-Xylulose 5-phosphate => D-Glyceraldehyde 3-phosphate. D-Xylulose 5-phosphate + Orthophosphate <=> Acetyl phosphate + D-Glyceraldehyde 3-phosphate + H2O (R01621, EC 4.1.2.9). Catalysed by xylulose-5-phosphate/fructose-6-phosphate phosphoketolase: BAU07_07070.
D-Fructose 1,6-bisphosphate => D-Fructose 6-phosphate. D-Fructose 1,6-bisphosphate + H2O <=> D-Fructose 6-phosphate + Orthophosphate (R00762, EC 3.1.3.11). Catalysed by fructose-1,6-bisphosphatase I: BAU07_09440.
alpha-D-Glucose 6-phosphate <=> beta-D-Fructose 6-phosphate (R02740, EC 5.3.1.9). Catalysed by transaldolase / glucose-6-phosphate isomerase: BAU07_05550.
D-Gluconic acid => 6-Phospho-D-gluconate. ATP + D-Gluconic acid <=> ADP + 6-Phospho-D-gluconate (R01737, EC 2.7.1.12). Catalysed by gluconokinase: BAU07_07435.
D-Gluconic acid => 2-Keto-D-gluconic acid. D-Gluconic acid + FAD <=> 2-Keto-D-gluconic acid + FADH2 (R01741, EC 1.1.99.3). Catalysed by gluconate 2-dehydrogenase alpha chain: BAU07_19150; gluconate 2-dehydrogenase gamma chain: BAU07_19155.
D-Glucono-1,5-lactone => D-Gluconic acid. D-Glucono-1,5-lactone + H2O <=> D-Gluconic acid (R01519, EC 3.1.1.17). Catalysed by gluconolactonase: BAU07_00205, BAU07_08700, BAU07_10785, BAU07_13530, BAU07_19600, BAU07_20700, BAU07_22260.
alpha-D-Ribose 1-phosphate <=> D-Ribose 5-phosphate (R01057, EC 5.4.2.2). Catalysed by phosphomannomutase / phosphoglucomutase: BAU07_02705, BAU07_18555.
beta-D-Glucose <=> D-Glucono-1,5-lactone. beta-D-Glucose + NAD+ <=> D-Glucono-1,5-lactone + NADH + H+ (R01520, EC 1.1.1.47). Catalysed by glucose 1-dehydrogenase: BAU07_25140.
beta-D-Glucose <=> D-Glucono-1,5-lactone. beta-D-Glucose + NADP+ <=> D-Glucono-1,5-lactone + NADPH + H+ (R01521, EC 1.1.1.47). Catalysed by glucose 1-dehydrogenase: BAU07_25140.
D-Ribose 1,5-bisphosphate => 5-Phospho-alpha-D-ribose 1-diphosphate. D-Ribose 1,5-bisphosphate + ATP <=> 5-Phospho-alpha-D-ribose 1-diphosphate + ADP (R06836, EC 2.7.4.23). Catalysed by ribose 1,5-bisphosphokinase: BAU07_21410.

Modules complete in this genome
Pentose phosphate pathway (Pentose phosphate cycle) (M00004)
PRPP biosynthesis, ribose-5P => PRPP (M00005)
Pentose phosphate pathway, oxidative phase, glucose-6P => ribulose-5P (M00006)
Pentose phosphate pathway, non-oxidative phase, fructose-6P => ribose-5P (M00007)
